Tetrahydrofolate interconversion in Paenibacillus xerothermodurans

Class: One-carbon metabolism. Proteins placed by automatic annotation (unreviewed entries).

Member: glycine hydroxymethyltransferase (EC 2.1.2.1). Genes: glyA (CBW46_018770, A0A2W1N3U1)
  (6R)-5,10-methylene-5,6,7,8-tetrahydrofolate + glycine + H2O = (6S)-5,6,7,8-tetrahydrofolate + L-serine [RHEA:15481]
Member: methenyltetrahydrofolate cyclohydrolase (EC 3.5.4.9); methylenetetrahydrofolate dehydrogenase (NADP(+)) (EC 1.5.1.5). Genes: folD (CBW46_006535, A0A2W1NBL7)
  (6R)-5,10-methenyltetrahydrofolate + H2O = (6R)-10-formyltetrahydrofolate + H(+) [RHEA:23700]
  (6R)-5,10-methylene-5,6,7,8-tetrahydrofolate + NADP(+) = (6R)-5,10-methenyltetrahydrofolate + NADPH [RHEA:22812]
Other members. Genes: CBW46_001735 (A0A2W1NDT9)
